Clusters of the STRING functional association network
Organism: Acinetobacter nosocomialis
Each line gives the genes, then the name.

rrf, ARG15690.1, ARG15691.1, ARG15849.1, ARG16640.1, ARG17344.1, ARG17963.1 -> Mixed, incl. RibD C-terminal domain, and Thiazole synthase activity
ARG17525.1, ARG17801.1, ARG17813.1, ARG18419.1, ARG18490.1, ARG18918.1 -> Mixed, incl. Oxoglutarate/iron-dependent dioxygenase, and methylated-DNA-[protein]-cysteine S-methyltransferase activity
ARG15215.1, ARG15216.1, lspA, ARG15220.1, ARG15221.1, ARG18070.1, ARG18665.1, anoI -> Mixed, incl. Phosphorylase superfamily, and Quorum sensing
ARG15161.1, ARG15162.1, ARG15163.1, ARG16592.1, ARG16593.1, ARG17672.1, ARG17673.1 -> Mixed, incl. Survival protein SurE, and NAD+ nucleosidase activity
ARG15375.1, ARG16148.1, ARG16149.1, ARG16150.1, B7L44_08405, ARG16708.1, ARG16860.1, ARG18821.1, ARG17123.1, ARG17124.1, B7L44_19580 -> Mixed, incl. Penicillin binding, and 3-deoxy-7-phosphoheptulonate synthase activity
B7L44_08405, ARG16860.1, ARG17123.1, ARG17124.1, B7L44_19580 -> Penicillin binding, and Intrinsic component of cell outer membrane
guaB, xpt, ARG16898.1, ARG17528.1, rdgB, guaA -> GMP biosynthesis, and Glutamine amidotransferase domain containing protein ChyE-like
ARG15746.1, ARG18728.1, ARG15951.1, ARG16182.1, ARG18745.1, ARG16183.1, ARG16184.1, ARG16185.1, queC, queE, ARG16405.1, rlpA, ARG16407.1, ARG16409.1, queF, ARG16411.1, ARG16412.1, ARG16413.1, ARG16414.1, ARG16415.1, ARG16416.1, ARG16417.1, ARG16418.1, ARG16419.1, ARG16420.1, ARG16421.1, ARG16952.1, ARG17009.1, ARG17010.1, ARG17011.1, ARG17012.1, ARG18809.1, ARG17566.1, ARG18248.1, dusA, ARG18249.1 -> Mixed, incl. DNA integration, and Queuosine biosynthesis
ARG16182.1, ARG18745.1, ARG16183.1, ARG16184.1, ARG16185.1, queC, queE, ARG16405.1, rlpA, ARG16407.1, ARG16409.1, queF, ARG16411.1, ARG16412.1, ARG16414.1, ARG16415.1, ARG16416.1, ARG16417.1, ARG16418.1, ARG16419.1, ARG16420.1, ARG16421.1 -> Mixed, incl. Queuosine biosynthesis, and Hydrolase activity, hydrolyzing O-glycosyl compounds
ARG16405.1, rlpA, ARG16407.1, ARG16409.1, ARG16411.1, ARG16412.1, ARG16414.1, ARG16415.1, ARG16416.1, ARG16417.1, ARG16418.1, ARG16419.1, ARG16420.1, ARG16421.1 -> Mixed, incl. Hydrolase activity, hydrolyzing O-glycosyl compounds, and ABC-2 type transporter
ARG16417.1, ARG16418.1, ARG16419.1, ARG16420.1, ARG16421.1 -> Mixed, incl. Polygalacturonase activity, and Bacteriophage holin family, superfamily II-like
ARG16405.1, rlpA, ARG16407.1, ARG16409.1, ARG16411.1, ARG16412.1 -> Mixed, incl. ABC-2 type transporter, and Transglycosylase SLT domain
ARG16183.1, ARG16184.1, ARG16185.1, queC, queE, queF -> Queuosine biosynthesis, and Redoxin
ARG15746.1, ARG18728.1, ARG15951.1, ARG16413.1, ARG16952.1, ARG17009.1, ARG17010.1, ARG17011.1, ARG17012.1, ARG18809.1, ARG17566.1, ARG18248.1, dusA, ARG18249.1 -> Mixed, incl. Pfam phage integrase family, and WYL domain
ARG15746.1, ARG16413.1, ARG16952.1, ARG17566.1, ARG18248.1, dusA, ARG18249.1 -> Pfam phage integrase family, and tRNA dihydrouridine synthesis
ARG17009.1, ARG17010.1, ARG17011.1, ARG17012.1, ARG18809.1 -> Mixed, incl. WYL domain, and Proteasome complex
ARG15388.1, ARG15389.1, ARG15392.1, ARG15393.1, ARG15394.1, ARG15395.1, ARG15712.1, ARG15713.1, ARG15714.1, hflX, ARG15716.1, ARG16613.1, ARG16614.1, ARG16615.1, ARG16616.1, ARG16617.1, ARG17973.1, ARG18875.1, ARG18876.1, ARG17974.1, ARG17975.1, ARG17976.1, ARG18581.1, ARG18582.1, ARG18583.1, ARG18584.1, ARG18585.1 -> Mixed, incl. DNA integration, and Programmed cell death
ARG15388.1, ARG15389.1, ARG15392.1, ARG15393.1, ARG15394.1, ARG15395.1, ARG16613.1, ARG16614.1, ARG16615.1, ARG16616.1, ARG16617.1, ARG18581.1, ARG18582.1, ARG18583.1, ARG18584.1, ARG18585.1 -> Mixed, incl. DNA integration, and Transposition
ARG16613.1, ARG16614.1, ARG16615.1, ARG16616.1, ARG16617.1, ARG18581.1, ARG18582.1, ARG18583.1, ARG18584.1, ARG18585.1 -> Transposition, and DNA integration
ARG16613.1, ARG16614.1, ARG16615.1, ARG16616.1, ARG16617.1 -> Transposition, and DNA integration
ARG18581.1, ARG18582.1, ARG18583.1, ARG18584.1, ARG18585.1 -> Transposition, and DNA integration
ARG15388.1, ARG15389.1, ARG15392.1, ARG15393.1, ARG15394.1, ARG15395.1 -> Mixed, incl. Putative zinc- or iron-chelating domain, and Septum digestion after cytokinesis
ARG15712.1, ARG15713.1, ARG15714.1, hflX, ARG15716.1, ARG17973.1, ARG18875.1, ARG18876.1, ARG17974.1, ARG17975.1, ARG17976.1 -> Mixed, incl. Programmed cell death, and Gas transport
ARG15712.1, ARG15713.1, ARG15714.1, hflX, ARG15716.1, ARG17976.1 -> Mixed, incl. Programmed cell death, and Acetyltransferase (GNAT) domain
ARG17973.1, ARG18875.1, ARG18876.1, ARG17974.1, ARG17975.1 -> Mixed, incl. Gas transport, and Peptidase complex
hutC, ARG18684.1, hutU, hutH, proY, hutI, hutG, ARG18685.1, murI, ARG15510.1, ARG15511.1, ARG15513.1, ARG15515.1, ARG15580.1, ARG15939.1, ARG15948.1, ARG16374.1, ARG16375.1, ARG16499.1, ARG16683.1, ARG18828.1, ARG17248.1, ARG17249.1, ARG17432.1, ARG18852.1, ARG17881.1, ARG17882.1, ARG17883.1, murI-2, lpxO -> Mixed, incl. Amino acid permease, and Formate metabolic process
hutC, ARG18684.1, hutU, hutH, proY, hutI, hutG, ARG18685.1, murI, ARG15948.1, ARG16683.1, ARG18828.1, ARG17248.1, ARG17249.1, ARG17432.1, murI-2, lpxO -> Mixed, incl. Formate metabolic process, and Glutamate racemase activity
hutC, ARG18684.1, hutU, hutH, hutI, hutG -> Formate metabolic process
ARG15948.1, ARG16683.1, ARG17249.1, ARG17432.1, lpxO -> Mixed, incl. Porin, and Permease for cytosine/purines, uracil, thiamine, allantoin
ARG15510.1, ARG15511.1, ARG15513.1, ARG15515.1, ARG15580.1, ARG15939.1, ARG16374.1, ARG16375.1, ARG16499.1, ARG18852.1, ARG17881.1, ARG17882.1, ARG17883.1 -> Mixed, incl. Amino acid permease, and Dipeptide transport
ARG15510.1, ARG15511.1, ARG15513.1, ARG15515.1, ARG15580.1, ARG15939.1, ARG16499.1, ARG18852.1 -> Amino acid permease
carB, carA, pyrD, ARG17660.1, pyrB -> Pyrimidine biosynthesis
ARG16374.1, ARG16375.1, ARG17881.1, ARG17882.1, ARG17883.1 -> Dipeptide transport, and Amino acid permease
ARG15235.1, ARG15288.1, ARG15290.1, ARG15443.1, B7L44_01870, ARG15672.1, ARG15673.1, ARG18722.1, ARG16395.1, B7L44_07755, ARG16524.1, ARG16528.1, ARG16535.1, B7L44_08305, ARG16590.1, ARG18776.1, ARG16872.1, ARG17027.1, ARG18810.1, ARG17073.1, ARG17074.1, ARG17138.1, ARG17213.1, B7L44_12030, ARG17253.1, ARG17254.1, ARG17255.1, B7L44_12370, ARG17314.1, ARG17324.1, ARG17325.1, ARG17326.1, ARG17440.1, B7L44_13340, ARG17716.1, ARG17717.1, ARG17843.1, ARG17844.1, ARG18105.1, ARG18106.1, ARG18108.1, ARG18109.1, ARG18890.1, ARG18121.1, ARG18289.1, ARG18290.1, ARG18292.1, ARG18379.1, ARG18538.1, ARG18539.1, ARG18587.1, ARG18588.1, ARG18622.1, ARG18623.1, ARG18624.1, ARG18625.1, ARG18627.1 -> Mixed, incl. Bacterial regulatory proteins, tetR family, and Helix_turn_helix, arabinose operon control protein
ARG15235.1, ARG15443.1, B7L44_01870, ARG18722.1, B7L44_07755, ARG16524.1, ARG16528.1, ARG16535.1, B7L44_08305, ARG16590.1, ARG18776.1, ARG16872.1, ARG17027.1, ARG18810.1, ARG17073.1, ARG17074.1, ARG17138.1, ARG17213.1, B7L44_12030, ARG17253.1, ARG17254.1, ARG17255.1, ARG17440.1, B7L44_13340, ARG17716.1, ARG17717.1, ARG17843.1, ARG17844.1, ARG18105.1, ARG18106.1, ARG18108.1, ARG18109.1, ARG18890.1, ARG18121.1, ARG18289.1, ARG18290.1, ARG18292.1, ARG18379.1, ARG18538.1, ARG18539.1, ARG18622.1, ARG18623.1, ARG18624.1, ARG18625.1, ARG18627.1 -> Mixed, incl. Bacterial regulatory proteins, tetR family, and Helix_turn_helix, arabinose operon control protein
ARG15235.1, ARG15443.1, B7L44_01870, ARG18722.1, B7L44_07755, ARG16524.1, ARG16528.1, ARG16535.1, ARG16872.1, ARG17027.1, ARG18810.1, ARG17073.1, ARG17074.1, ARG17138.1, ARG17213.1, ARG17440.1, B7L44_13340, ARG17716.1, ARG17717.1, ARG17843.1, ARG17844.1, ARG18105.1, ARG18106.1, ARG18108.1, ARG18109.1, ARG18890.1, ARG18121.1, ARG18289.1, ARG18290.1, ARG18292.1, ARG18379.1, ARG18538.1, ARG18539.1, ARG18622.1, ARG18623.1, ARG18624.1, ARG18625.1, ARG18627.1 -> Mixed, incl. Bacterial regulatory proteins, tetR family, and Helix_turn_helix, arabinose operon control protein
ARG15235.1, ARG15443.1, B7L44_01870, ARG18722.1, B7L44_07755, ARG16524.1, ARG16528.1, ARG16535.1, ARG16872.1, ARG17027.1, ARG18810.1, ARG17073.1, ARG17074.1, ARG17138.1, ARG17213.1, ARG17440.1, B7L44_13340, ARG17716.1, ARG17717.1, ARG17843.1, ARG17844.1, ARG18105.1, ARG18106.1, ARG18108.1, ARG18109.1, ARG18890.1, ARG18121.1, ARG18289.1, ARG18290.1, ARG18292.1, ARG18379.1, ARG18538.1, ARG18539.1 -> Mixed, incl. Bacterial nucleoid, and Helix_turn_helix, arabinose operon control protein
ARG15235.1, B7L44_01870, ARG16872.1, ARG17027.1, ARG18810.1, ARG17213.1, B7L44_13340, ARG18105.1, ARG18106.1, ARG18108.1, ARG18109.1, ARG18890.1, ARG18121.1, ARG18289.1, ARG18290.1, ARG18292.1, ARG18538.1, ARG18539.1 -> Bacterial nucleoid, and HPP family
ARG15235.1, B7L44_01870, ARG16872.1, ARG17027.1, ARG18810.1, ARG17213.1, B7L44_13340, ARG18890.1, ARG18121.1, ARG18292.1, ARG18538.1, ARG18539.1 -> Bacterial nucleoid, and HPP family
ARG16872.1, ARG17213.1, ARG18292.1, ARG18538.1, ARG18539.1 -> DNA-binding HTH domain, TetR-type, and Bacterial regulatory proteins, tetR family
